Organism: Capsicum annuum
Source: MapMan bin assignment (PLAZA 5.0)

Genes assigned to this bin (1):
- CAN.G641.46

MapMan bin: External stimuli response > light > red/far red light > substrate adaptor of phytochrome signalling SCF ubiquitin ligase (AFR)
Identifier: 26.1.1.5
Parent bin: External stimuli response > light > red/far red light
